MapMan bin: Chromatin organisation > post-translational histone modification > histone lysine methylation > AOD group histone demethylase activities
Species: Miscanthus sinensis
Database: MapMan bin assignment (PLAZA 5.0)
Identifier: 12.3.3.7
Parent bin: Chromatin organisation > post-translational histone modification > histone lysine methylation
Child terms with annotated genes: Chromatin organisation > post-translational histone modification > histone lysine methylation > AOD group histone demethylase activities > lysine-specific demethylase (LDL/KDM1) (4); Chromatin organisation > post-translational histone modification > histone lysine methylation > AOD group histone demethylase activities > lysine-specific demethylase (LDL3) (1)

Chromatin organisation > post-translational histone modification > histone lysine methylation > AOD group histone demethylase activities > lysine-specific demethylase (LDL/KDM1) (4):
Misin12G174800, Misin07G177600, Misin12G175400, MisinT159700

Chromatin organisation > post-translational histone modification > histone lysine methylation > AOD group histone demethylase activities > lysine-specific demethylase (LDL3) (1):
Misin02G286900
